Organism: Ramlibacter tataouinensis TTB310, genome GCF_000215705.1 (Betaproteobacteria); 1 of 5 orthologous groups of one pathway present.

- Hpt1, Hypoxanthine phosphoribosyltransferase (COG2236; EC  2.4.2.8;EC 2.4.2.22): RTA_RS09775 (WP_013901229.1, 174 aa)
Not found in this genome: DeoD (COG0813), XapA (COG0005), Apt (COG0503), HptA (COG0634)

Pathway or system: Purine salvage.
